L-cysteine biosynthesis in Toxocara canis

Class: Amino-acid biosynthesis. Proteins placed by automatic annotation (unreviewed entries).

Sub-pathway: L-cysteine from L-homocysteine and L-serine
Step 1 of 2: cystathionine beta-synthase (EC 4.2.1.22). Genes: Cbs (Tcan_16604, A0A0B2V395)
  L-homocysteine + L-serine = L,L-cystathionine + H2O [RHEA:10112]

Not placed at a step:
Other members. Genes: cth-2 (Tcan_15264, A0A0B2VE28), A0A183V736
